Response to cold temperature

Organism: Gossypium raimondii
Source: Plant Reactome R-GRA-8879007; GO: response to cold (GO:0009409)

Inferred computationally, by protein orthology, from the curated rice pathway; names of forms and residue numbers follow that pathway's proteins.

Parent pathway: Responses to stimuli: abiotic stimuli and stresses

Steps (the source gives no order; links and order are inferred where one step's product is used by another):

Reaction 1: expression of ICE1 homolog
Outputs: LOC105802401
Location: nucleoplasm
Followed by: step 3, step 2

Reaction 2: expression of MYB15 homolog
Outputs: LOC105774951
Location: nucleoplasm
Inhibitors (-): LOC105802401
Followed by: step 3

Reaction 3: expression of CBF1 homolog
Outputs: CBF1 homolog
Location: nucleoplasm
Activated by: LOC105802401
Inhibitors (-): LOC105774951
Where:
  CBF1 homolog = any of Homologues of CBF1 homolog, Homologues of DREB1C, Homologues of DREB1G
  Homologues of CBF1 homolog = any of CBF1 homolog (LOC105801771), CBF1 homolog (LOC105789156), CBF1 homolog (LOC105798497)
  Homologues of DREB1C = any of LOC105801771, LOC105765188, LOC105789156, B456_011G151600, LOC105765573, LOC105798497
  Homologues of DREB1G = any of DREB1G (LOC105801771), DREB1G (LOC105765188), DREB1G (LOC105789156), DREB1G (B456_011G151600), DREB1G (LOC105765573), DREB1G (LOC105798497)
Followed by: step 6, step 4

Reaction 4: expression of RAP2-1 homolog
Outputs: Homologues of RAP2.1 homolog
Location: nucleoplasm
Activated by: CBF1 homolog
Where:
  Homologues of RAP2.1 homolog = any of LOC105787634, LOC105774454, B456_003G0997002, LOC105769256, LOC105763380, B456_002G134600

Reaction 5: expression of LOS2 homolog
Outputs: LOS2 homolog
Location: nucleoplasm
Where:
  LOS2 homolog = any of LOS2 homolog (LOC105783435), LOC105783435
Followed by: step 6

Reaction 6: expression of ZAT10 homolog
Outputs: Homologues of ZAT10 homolog
Location: nucleoplasm
Inhibitors (-): CBF1 homolog | LOS2 homolog
Where:
  Homologues of ZAT10 homolog = any of LOC105763437, LOC105795187, LOC105762775, LOC105804018

Reaction 7: expression of CTB1
Outputs: Homologues of CTB1
Location: nucleoplasm
Where:
  Homologues of CTB1 = any of LOC105787978, LOC105792663

Reaction 8: expression of FR6
Outputs: LOC105776307
Location: nucleoplasm

Participating genes (22): B456_002G134600, B456_003G0997002, B456_011G151600, LOC105762775, LOC105763380, LOC105763437, LOC105765188, LOC105765573, LOC105769256, LOC105774454, LOC105774951, LOC105776307, LOC105783435, LOC105787634, LOC105787978, LOC105789156, LOC105792663, LOC105795187, LOC105798497, LOC105801771, LOC105802401, LOC105804018